ecMitoYeast_batch_w_carriers (mitoYeast-GEM): Citrate cycle (TCA cycle)
Organism: Saccharomyces cerevisiae S288C
56 reactions and 34 genes.

- L-glycine + NAD + THF + 1.6898e-07 holo_prot_P39726 + 1.6898e-07 holo_prot_P09624 + 1.6898e-07 holo_prot_P48015 + 1.6898e-07 holo_prot_P49095 → 5,10-methylenetetrahydrofolate + ammonium + carbon dioxide + NADH in the mitochondrion. glycine cleavage system (No1), encoded by GCV3 [YAL044C] and GCV1 [YDR019C] and LPD1 [YFL018C] and GCV2 [YMR189W].
- isocitrate [peroxisome] + NADP(+) [peroxisome] + 4.7646e-06 holo_prot_P53982 [cytoplasm] → 2-oxoglutarate [peroxisome] + carbon dioxide [peroxisome] + NADPH [peroxisome]. isocitrate dehydrogenase (NADP+), peroxisomal (No1), encoded by IDP3 [YNL009W].
- ATP + bicarbonate + pyruvate → pmet_r_0958 in the cytoplasm. pyruvate carboxylase (arm), encoded by PYC2 [YBR218C] or PYC1 [YGL062W].
- 4.6296e-06 holo_prot_P32327 + pmet_r_0958 → ADP + H+ + oxaloacetate + phosphate in the cytoplasm. pyruvate carboxylase (No1), encoded by PYC2 [YBR218C].
- ATP + oxaloacetate + 4.4803e-06 holo_prot_P10963 → ADP + carbon dioxide + phosphoenolpyruvate in the cytoplasm. phosphoenolpyruvate carboxykinase (No1), encoded by PCK1 [YKR097W].
- H+ + NADH + oxaloacetate + 3.2413e-08 holo_prot_P22133 → (S)-malate + NAD in the cytoplasm. malate dehydrogenase, cytoplasmic (reversible) (No1), encoded by MDH2 [YOL126C].
- (S)-malate + NAD + 1.5432e-05 holo_prot_P22133 → H+ + NADH + oxaloacetate in the cytoplasm. malate dehydrogenase, cytoplasmic (No1), encoded by MDH2 [YOL126C].
- (S)-malate + 2.6838e-07 holo_prot_P08417 → fumarate + H2O in the cytoplasm. fumarase, cytoplasmic (reversible) (No1), encoded by FUM1 [YPL262W].
- fumarate + H2O + 2.6838e-07 holo_prot_P08417 → (S)-malate in the cytoplasm. fumarase, cytoplasmic (No1), encoded by FUM1 [YPL262W].
- 4.6296e-06 holo_prot_P11154 + pmet_r_0958 → ADP + H+ + oxaloacetate + phosphate in the cytoplasm. pyruvate carboxylase (No2), encoded by PYC1 [YGL062W].
- coenzyme A + NAD + pyruvate + 3.9739e-06 holo_prot_P12695 + 3.9739e-06 holo_prot_P09624 + 3.9739e-06 holo_prot_P16387 + 3.9739e-06 holo_prot_P16451 + 3.9739e-06 holo_prot_P32473 → acetyl-CoA + carbon dioxide + NADH in the mitochondrion. pyruvate dehydrogenase (No1), encoded by PDB1 [YBR221C] and PDA1 [YER178W] and LPD1 [YFL018C] and PDX1 [YGR193C] and LAT1 [YNL071W].
- acetyl-CoA + H2O + oxaloacetate → pmet_r_0300 in the mitochondrion. citrate synthase (arm), encoded by CIT1 [YNR001C] or CIT3 [YPR001W].
- 1.9659e-06 holo_prot_P00890 + pmet_r_0300 → citrate + coenzyme A + H+ in the mitochondrion. citrate synthase (No1), encoded by CIT1 [YNR001C].
- citrate + 1.9384e-06 holo_prot_P19414 → cis-aconitate + H2O in the mitochondrion. citrate to cis-aconitate(3-) (No1), encoded by ACO1 [YLR304C].
- cis-aconitate + H2O + 1.9384e-06 holo_prot_P19414 → isocitrate in the mitochondrion. cis-aconitate(3-) to isocitrate (No1), encoded by ACO1 [YLR304C].
- isocitrate + NAD + 9.2593e-06 holo_prot_P28241 + 9.2593e-06 holo_prot_P28834 → 2-oxoglutarate + carbon dioxide + NADH in the mitochondrion. isocitrate dehydrogenase (NAD+) (No1), encoded by IDH1 [YNL037C] and IDH2 [YOR136W].
- 2-oxoglutarate + H+ + lipoamide + 4.996e-06 holo_prot_P19262 + 4.996e-06 holo_prot_P09624 + 4.996e-06 holo_prot_P20967 → carbon dioxide + S(8)-succinyldihydrolipoamide in the mitochondrion. oxoglutarate dehydrogenase (lipoamide) (No1), encoded by KGD2 [YDR148C] and LPD1 [YFL018C] and KGD1 [YIL125W].
- coenzyme A + S(8)-succinyldihydrolipoamide + 4.996e-06 holo_prot_P19262 + 4.996e-06 holo_prot_P09624 + 4.996e-06 holo_prot_P20967 → dihydrolipoamide + succinyl-CoA in the mitochondrion. oxoglutarate dehydrogenase (dihydrolipoamide S-succinyltransferase) (No1), encoded by KGD2 [YDR148C] and LPD1 [YFL018C] and KGD1 [YIL125W].
- dihydrolipoamide + NAD → pmet_r_0505 in the mitochondrion. glycine-cleavage complex (lipoamide) (arm), encoded by (GCV3 [YAL044C] and GCV1 [YDR019C] and LPD1 [YFL018C] and GCV2 [YMR189W]) or (KGD2 [YDR148C] and LPD1 [YFL018C] and KGD1 [YIL125W]).
- 3.0899e-07 holo_prot_P39726 + 3.0899e-07 holo_prot_P09624 + 3.0899e-07 holo_prot_P48015 + 3.0899e-07 holo_prot_P49095 + pmet_r_0505 → H+ + lipoamide + NADH in the mitochondrion. glycine-cleavage complex (lipoamide) (No1), encoded by GCV3 [YAL044C] and GCV1 [YDR019C] and LPD1 [YFL018C] and GCV2 [YMR189W].
- H+ + L-glycine + lipoamide + 4.2801e-07 holo_prot_P39726 + 4.2801e-07 holo_prot_P09624 + 4.2801e-07 holo_prot_P48015 + 4.2801e-07 holo_prot_P49095 → carbon dioxide + S(8)-aminomethyldihydrolipoamide in the mitochondrion. glycine-cleavage complex (lipoamide) (No1), encoded by GCV3 [YAL044C] and GCV1 [YDR019C] and LPD1 [YFL018C] and GCV2 [YMR189W].
- S(8)-aminomethyldihydrolipoamide + THF + 1.6898e-07 holo_prot_P39726 + 1.6898e-07 holo_prot_P09624 + 1.6898e-07 holo_prot_P48015 + 1.6898e-07 holo_prot_P49095 → 5,10-methylenetetrahydrofolate + ammonium + dihydrolipoamide in the mitochondrion. glycine-cleavage system (lipoamide) (No1), encoded by GCV3 [YAL044C] and GCV1 [YDR019C] and LPD1 [YFL018C] and GCV2 [YMR189W].
- 9.992e-06 holo_prot_P19262 + 9.992e-06 holo_prot_P09624 + 9.992e-06 holo_prot_P20967 + pmet_r_0505 → H+ + lipoamide + NADH in the mitochondrion. glycine-cleavage complex (lipoamide) (No2), encoded by KGD2 [YDR148C] and LPD1 [YFL018C] and KGD1 [YIL125W].
- ADP + phosphate + succinyl-CoA + 1.382e-06 holo_prot_P53312 + 1.382e-06 holo_prot_P53598 → ATP + coenzyme A + succinate in the mitochondrion. succinate-CoA ligase (ADP-forming) (No1), encoded by LSC2 [YGR244C] and LSC1 [YOR142W].
- succinate [mitochondrion] + ubiquinone-6 [mitochondrial membrane] → pmet_r_1021 [mitochondrion]. succinate dehydrogenase (ubiquinone-6) (arm), encoded by (SDH4 [YDR178W] and SDH9 [YJL045W] and SDH3 [YKL141W] and SDH2 [YLL041C]) or (SDH4 [YDR178W] and SDH3 [YKL141W] and SDH1 [YKL148C] and SDH2 [YLL041C]) or (SHH4 [YLR164W] and SDH9 [YJL045W] and SDH3 [YKL141W] and SDH2 [YLL041C]).
- 1.6633e-06 holo_prot_P21801 [mitochondrial membrane] + 1.6633e-06 holo_prot_P33421 [mitochondrial membrane] + 1.6633e-06 holo_prot_P37298 [mitochondrial membrane] + 1.6633e-06 holo_prot_P47052 [mitochondrial membrane] + pmet_r_1021 [mitochondrion] → fumarate [mitochondrion] + ubiquinol-6 [mitochondrial membrane]. succinate dehydrogenase (ubiquinone-6) (No1), encoded by SDH4 [YDR178W] and SDH9 [YJL045W] and SDH3 [YKL141W] and SDH2 [YLL041C].
- fumarate + H2O + 2.6838e-07 holo_prot_P08417 → (S)-malate in the mitochondrion. fumarase (No1), encoded by FUM1 [YPL262W].
- (S)-malate + NAD + 1.4589e-06 holo_prot_P17505 → H+ + NADH + oxaloacetate in the mitochondrion. malate dehydrogenase (No1), encoded by MDH1 [YKL085W].
- H2O + oxaloacetate + propionyl-CoA + 1.9659e-06 holo_prot_P43635 → 2-methylcitrate + coenzyme A + H+ in the mitochondrion. 2-methylcitrate synthase (No1), encoded by CIT3 [YPR001W].
- H+ + NADH + oxaloacetate + 1.4589e-06 holo_prot_P17505 → (S)-malate + NAD in the mitochondrion. malate dehydrogenase (reversible) (No1), encoded by MDH1 [YKL085W].
- (S)-malate + 2.6838e-07 holo_prot_P08417 → fumarate + H2O in the mitochondrion. fumarase (reversible) (No1), encoded by FUM1 [YPL262W].
- fumarate [mitochondrion] + ubiquinol-6 [mitochondrial membrane] → pmet_r_1021_REV [mitochondrion]. succinate dehydrogenase (ubiquinone-6) (reversible) (arm), encoded by (SDH4 [YDR178W] and SDH9 [YJL045W] and SDH3 [YKL141W] and SDH2 [YLL041C]) or (SDH4 [YDR178W] and SDH3 [YKL141W] and SDH1 [YKL148C] and SDH2 [YLL041C]) or (SHH4 [YLR164W] and SDH9 [YJL045W] and SDH3 [YKL141W] and SDH2 [YLL041C]).
- 3.4897e-06 holo_prot_P21801 [mitochondrial membrane] + 3.4897e-06 holo_prot_P33421 [mitochondrial membrane] + 3.4897e-06 holo_prot_P37298 [mitochondrial membrane] + 3.4897e-06 holo_prot_P47052 [mitochondrial membrane] + pmet_r_1021_REV [mitochondrion] → succinate [mitochondrion] + ubiquinone-6 [mitochondrial membrane]. succinate dehydrogenase (ubiquinone-6) (reversible) (No1), encoded by SDH4 [YDR178W] and SDH9 [YJL045W] and SDH3 [YKL141W] and SDH2 [YLL041C].
- 3.4897e-06 holo_prot_P21801 [mitochondrial membrane] + 3.4897e-06 holo_prot_P33421 [mitochondrial membrane] + 3.4897e-06 holo_prot_P37298 [mitochondrial membrane] + 3.4897e-06 holo_prot_Q00711 [mitochondrial membrane] + pmet_r_1021_REV [mitochondrion] → succinate [mitochondrion] + ubiquinone-6 [mitochondrial membrane]. succinate dehydrogenase (ubiquinone-6) (reversible) (No2), encoded by SDH4 [YDR178W] and SDH3 [YKL141W] and SDH1 [YKL148C] and SDH2 [YLL041C].
- 3.4897e-06 holo_prot_P21801 [mitochondrial membrane] + 3.4897e-06 holo_prot_P33421 [mitochondrial membrane] + 3.4897e-06 holo_prot_P47052 [mitochondrial membrane] + 3.4897e-06 holo_prot_Q06236 [mitochondrial membrane] + pmet_r_1021_REV [mitochondrion] → succinate [mitochondrion] + ubiquinone-6 [mitochondrial membrane]. succinate dehydrogenase (ubiquinone-6) (reversible) (No3), encoded by SHH4 [YLR164W] and SDH9 [YJL045W] and SDH3 [YKL141W] and SDH2 [YLL041C].
- 1.6633e-06 holo_prot_P21801 [mitochondrial membrane] + 1.6633e-06 holo_prot_P33421 [mitochondrial membrane] + 1.6633e-06 holo_prot_P37298 [mitochondrial membrane] + 1.6633e-06 holo_prot_Q00711 [mitochondrial membrane] + pmet_r_1021 [mitochondrion] → fumarate [mitochondrion] + ubiquinol-6 [mitochondrial membrane]. succinate dehydrogenase (ubiquinone-6) (No2), encoded by SDH4 [YDR178W] and SDH3 [YKL141W] and SDH1 [YKL148C] and SDH2 [YLL041C].
- 1.6633e-06 holo_prot_P21801 [mitochondrial membrane] + 1.6633e-06 holo_prot_P33421 [mitochondrial membrane] + 1.6633e-06 holo_prot_P47052 [mitochondrial membrane] + 1.6633e-06 holo_prot_Q06236 [mitochondrial membrane] + pmet_r_1021 [mitochondrion] → fumarate [mitochondrion] + ubiquinol-6 [mitochondrial membrane]. succinate dehydrogenase (ubiquinone-6) (No3), encoded by SHH4 [YLR164W] and SDH9 [YJL045W] and SDH3 [YKL141W] and SDH2 [YLL041C].
- isocitrate + NADP(+) + 9.9206e-06 holo_prot_P21954 → 2-oxoglutarate + carbon dioxide + NADPH in the mitochondrion. isocitrate dehydrogenase (No1), encoded by IDP1 [YDL066W].
- isocitrate + 1.9384e-06 holo_prot_P19414 → cis-aconitate + H2O in the mitochondrion. cis-aconitate(3-) to isocitrate (reversible) (No1), encoded by ACO1 [YLR304C].
- cis-aconitate + H2O + 1.9384e-06 holo_prot_P19414 → citrate in the mitochondrion. citrate to cis-aconitate(3-) (reversible) (No1), encoded by ACO1 [YLR304C].
- 1.9659e-06 holo_prot_P43635 + pmet_r_0300 → citrate + coenzyme A + H+ in the mitochondrion. citrate synthase (No2), encoded by CIT3 [YPR001W].
- 5,10-methenyl-THF + H2O + 1.6898e-07 holo_prot_P39726 + 1.6898e-07 holo_prot_P09624 + 1.6898e-07 holo_prot_P48015 + 1.6898e-07 holo_prot_P49095 → 5-formyltetrahydrofolic acid + H+ in the mitochondrion. tetrahydrofolate aminomethyltransferase (No1), encoded by GCV3 [YAL044C] and GCV1 [YDR019C] and LPD1 [YFL018C] and GCV2 [YMR189W].
- acetyl-CoA [peroxisome] + H2O [peroxisome] + oxaloacetate [peroxisome] + 2.4802e-05 holo_prot_P08679 [cytoplasm] → citrate [peroxisome] + coenzyme A [peroxisome] + H+ [peroxisome]. citrate synthase, peroxisomal (No1), encoded by CIT2 [YCR005C].
- citrate + 1.9384e-06 holo_prot_P19414 → cis-aconitate + H2O in the cytoplasm. citrate to cis-aconitate(3-), cytoplasmic (No1), encoded by ACO1 [YLR304C].
- cis-aconitate + H2O + 1.9384e-06 holo_prot_P19414 → isocitrate in the cytoplasm. cis-aconitate(3-) to isocitrate (No1), encoded by ACO1 [YLR304C].
- isocitrate + NADP(+) + 4.7646e-06 holo_prot_P41939 → 2-oxoglutarate + carbon dioxide + NADPH in the cytoplasm. isocitrate dehydrogenase (NADP) (No1), encoded by IDP2 [YLR174W].
- 2-oxoglutarate + carbon dioxide + NADPH + 3.858e-06 holo_prot_P41939 → isocitrate + NADP(+) in the cytoplasm. isocitrate dehydrogenase (NADP) (reversible) (No1), encoded by IDP2 [YLR174W].
- isocitrate + 1.9384e-06 holo_prot_P19414 → cis-aconitate + H2O in the cytoplasm. cis-aconitate(3-) to isocitrate (reversible) (No1), encoded by ACO1 [YLR304C].
- cis-aconitate + H2O + 1.9384e-06 holo_prot_P19414 → citrate in the cytoplasm. citrate to cis-aconitate(3-), cytoplasmic (reversible) (No1), encoded by ACO1 [YLR304C].
- H+ + L-glycine + lipoylprotein + 1.6898e-07 holo_prot_P39726 + 1.6898e-07 holo_prot_P09624 + 1.6898e-07 holo_prot_P48015 + 1.6898e-07 holo_prot_P49095 → carbon dioxide + S(8)-aminomethyldihydrolipoylprotein in the mitochondrion. glycine-cleavage complex (lipoylprotein) (No1), encoded by GCV3 [YAL044C] and GCV1 [YDR019C] and LPD1 [YFL018C] and GCV2 [YMR189W].
- S(8)-aminomethyldihydrolipoylprotein + THF + 1.6898e-07 holo_prot_P39726 + 1.6898e-07 holo_prot_P09624 + 1.6898e-07 holo_prot_P48015 + 1.6898e-07 holo_prot_P49095 → 5,10-methylenetetrahydrofolate + ammonium + dihydrolipoylprotein in the mitochondrion. glycine-cleavage complex (lipoylprotein) (No1), encoded by GCV3 [YAL044C] and GCV1 [YDR019C] and LPD1 [YFL018C] and GCV2 [YMR189W].
- dihydrolipoylprotein + NAD + 1.6898e-07 holo_prot_P39726 + 1.6898e-07 holo_prot_P09624 + 1.6898e-07 holo_prot_P48015 + 1.6898e-07 holo_prot_P49095 → H+ + lipoylprotein + NADH in the mitochondrion. glycine-cleavage complex (lipoylprotein) (No1), encoded by GCV3 [YAL044C] and GCV1 [YDR019C] and LPD1 [YFL018C] and GCV2 [YMR189W].
- ATP + coenzyme A + itaconate + 4.7241e-06 holo_prot_P53312 + 4.7241e-06 holo_prot_P53598 → ADP + itaconyl-CoA + phosphate in the mitochondrion. itaconate-CoA ligase (ADP-forming) (No1), encoded by LSC2 [YGR244C] and LSC1 [YOR142W].
- ADP + itaconyl-CoA + phosphate + 1.2626e-05 holo_prot_P53312 + 1.2626e-05 holo_prot_P53598 → ATP + coenzyme A + itaconate in the mitochondrion. itaconate-CoA ligase (ADP-forming) (reversible) (No1), encoded by LSC2 [YGR244C] and LSC1 [YOR142W].
- (S)-malate [peroxisome] + NAD [peroxisome] + 1.5432e-05 holo_prot_P32419 [cytoplasm] → H+ [peroxisome] + NADH [peroxisome] + oxaloacetate [peroxisome]. malate dehydrogenase, peroxisomal (No1), encoded by MDH3 [YDL078C].
- H+ [peroxisome] + NADH [peroxisome] + oxaloacetate [peroxisome] + 3.2413e-08 holo_prot_P32419 [cytoplasm] → (S)-malate [peroxisome] + NAD [peroxisome]. malate dehydrogenase, peroxisomal (reversible) (No1), encoded by MDH3 [YDL078C].